Organism: Carpinus fangiana
Source: MapMan bin assignment (PLAZA 5.0)

Genes assigned to this bin (3):
- Cfa018586
- Cfa015579
- Cfa006115

MapMan bin: Phytohormone action > cytokinin > biosynthesis > adenylate isopentenyltransferase
Identifier: 11.4.1.1
Parent bin: Phytohormone action > cytokinin > biosynthesis
